CDP-diacylglycerol biosynthesis in Bordetella genomosp. 10

Class: Phospholipid metabolism. Proteins placed by automatic annotation (unreviewed entries).

Sub-pathway: CDP-diacylglycerol from sn-glycerol 3-phosphate
Step 3 of 3: phosphatidate cytidylyltransferase (EC 2.7.7.41). Genes: CAL29_26850 (A0A261S2V7), CAL29_16190 (A0A261SF46)
  a 1,2-diacyl-sn-glycero-3-phosphate + CTP + H(+) = a CDP-1,2-diacyl-sn-glycerol + diphosphate [RHEA:16229]
